Chloroalkane and chloroalkene degradation - Hydrogenophaga taeniospiralis
KEGG pathway htn00625
Organism: Hydrogenophaga taeniospiralis (Prokaryotes > Bacteria > Betaproteobacteria > Hydrogenophaga)
Genes are placed on KEGG's reference pathway by orthology. The organism may not use every step.
Class: Metabolism > Xenobiotics biodegradation and metabolism

Reactions
- 1,2-Dichloroethane => 2-Chloroethanol. 1,2-Dichloroethane + H2O <=> 2-Chloroethanol + Hydrochloric acid (R05284, EC 3.8.1.5). Catalysed by haloalkane dehalogenase: tadA (KI616_13340).
- 2-Chloroethanol => Chloroacetaldehyde. 2-Chloroethanol + 2 Ferricytochrome c <=> Chloroacetaldehyde + 2 Ferrocytochrome c + 2 H+ (R05285, EC 1.1.2.8). Catalysed by alcohol dehydrogenase (cytochrome c): KI616_09155.
- Chloroacetaldehyde => Chloroacetic acid. Chloroacetaldehyde + NAD+ + H2O <=> Chloroacetic acid + NADH + H+ (R05286, EC 1.2.1.3). Catalysed by aldehyde dehydrogenase (NAD+): KI616_13900.
- Chloroacetic acid => Glycolate. Chloroacetic acid + H2O <=> Glycolate + Hydrochloric acid (R05287, EC 3.8.1.2, 3.8.1.3). Catalysed by 2-haloacid dehalogenase: KI616_07200, KI616_18360; haloacetate dehalogenase: KI616_16195.
- trans-1,3-Dichloropropene => trans-3-Chloro-2-propene-1-ol. trans-1,3-Dichloropropene + H2O <=> trans-3-Chloro-2-propene-1-ol + Hydrochloric acid (R05367, EC 3.8.1.5). Catalysed by haloalkane dehalogenase: tadA.
- trans-3-Chloro-2-propene-1-ol => trans-3-Chloroallyl aldehyde. trans-3-Chloro-2-propene-1-ol + NAD+ <=> trans-3-Chloroallyl aldehyde + NADH + H+ (R05233, EC 1.1.1.1). Catalysed by S-(hydroxymethyl)glutathione dehydrogenase / alcohol dehydrogenase: KI616_21340; alcohol dehydrogenase, propanol-preferring: KI616_18670.
- trans-3-Chloroallyl aldehyde => trans-3-Chloroacrylic acid. trans-3-Chloroallyl aldehyde + H2O <=> trans-3-Chloroacrylic acid + 2 H+ (R05237, EC 1.2.1.3). Catalysed by aldehyde dehydrogenase (NAD+): KI616_13900.
- cis-1,3-Dichloropropene => cis-3-Chloro-2-propene-1-ol. cis-1,3-Dichloropropene + H2O <=> cis-3-Chloro-2-propene-1-ol + Hydrochloric acid (R05368, EC 3.8.1.5). Catalysed by haloalkane dehalogenase: tadA.
- cis-3-Chloro-2-propene-1-ol => cis-3-Chloroallyl aldehyde. cis-3-Chloro-2-propene-1-ol + NAD+ <=> cis-3-Chloroallyl aldehyde + NADH + H+ (R05234, EC 1.1.1.1). Catalysed by S-(hydroxymethyl)glutathione dehydrogenase / alcohol dehydrogenase: KI616_21340; alcohol dehydrogenase, propanol-preferring: KI616_18670.
- cis-3-Chloroallyl aldehyde => cis-3-Chloroacrylic acid. cis-3-Chloroallyl aldehyde + H2O <=> cis-3-Chloroacrylic acid + 2 H+ (R05238, EC 1.2.1.3). Catalysed by aldehyde dehydrogenase (NAD+): KI616_13900.
- Acetylene => Ethylene. Acetylene + Reduced ferredoxin + 2 H+ + ATP + H2O <=> Ethylene + Oxidized ferredoxin + ADP + Orthophosphate (R05496, EC 1.18.6.1). Catalysed by nitrogenase molybdenum-iron protein alpha chain: nifD (KI616_08045); nitrogenase iron protein NifH: nifH (KI616_08040); nitrogenase molybdenum-iron protein beta chain: nifK (KI616_08050).
